# Lipid metabolism > phytosterol biosynthesis > phytosterol homeostasis > regulatory protein (HISE1)

Organism: Medicago truncatula
Source: MapMan bin assignment (PLAZA 5.0)

Genes assigned to this bin (1):
- Medtr2g006880

Identifier: 5.5.5.1
Parent bin: Lipid metabolism > phytosterol biosynthesis > phytosterol homeostasis
